A KEGG organism pathway
Organism: Allofrancisella heilbronnii W12-1067
Projected from a reference pathway through KEGG orthologs, so not all of it need apply to this organism.
Only part of this genome's gene assignments is listed here.

Reactions:
  L-Glutamate <=> Ammonia + 2-Oxoglutarate. L-Glutamate + NADP+ + H2O <=> 2-Oxoglutarate + Ammonia + NADPH + H+ (R00248, EC 1.4.1.4). Catalysed by glutamate dehydrogenase (NADP+): gdhA (FRA_01165).
  L-Glutamine => Ammonia + L-Glutamate. L-Glutamine + H2O <=> L-Glutamate + Ammonia (R00256, EC 6.3.5.5). Catalysed by carbamoyl-phosphate synthase large subunit: carB (FRA_00055); carbamoyl-phosphate synthase small subunit: carA (FRA_00060).
  L-Glutamine => Carbamoyl phosphate. 2 ATP + L-Glutamine + HCO3- + H2O <=> 2 ADP + Orthophosphate + L-Glutamate + Carbamoyl phosphate (R00575, EC 6.3.5.5). Catalysed by carbamoyl-phosphate synthase large subunit: carB; carbamoyl-phosphate synthase small subunit: carA.
  L-Glutamine => D-Glucosamine 6-phosphate. L-Glutamine + D-Fructose 6-phosphate <=> L-Glutamate + D-Glucosamine 6-phosphate (R00768, EC 2.6.1.16). Catalysed by glutamine---fructose-6-phosphate transaminase (isomerizing): glmS (FRA_01690).
  L-Glutamine => 5-Phosphoribosylamine. 5-Phosphoribosylamine + Diphosphate + L-Glutamate <=> L-Glutamine + 5-Phospho-alpha-D-ribose 1-diphosphate + H2O (R01072, EC 2.4.2.14). Catalysed by amidophosphoribosyltransferase: purF (FRA_00535).
  (S)-1-Pyrroline-5-carboxylate <=> L-Glutamate. (S)-1-Pyrroline-5-carboxylate + NAD+ + 2 H2O <=> L-Glutamate + NADH + H+ (R00707, EC 1.2.1.88). Catalysed by RHH-type transcriptional regulator, proline utilization regulon repressor / proline dehydrogenase / delta 1-pyrroline-5-carboxylate dehydrogenase: putA (FRA_03740).
  (S)-1-Pyrroline-5-carboxylate <=> L-Glutamate. (S)-1-Pyrroline-5-carboxylate + NADP+ + 2 H2O <=> L-Glutamate + NADPH + H+ (R00708, EC 1.2.1.88). Catalysed by RHH-type transcriptional regulator, proline utilization regulon repressor / proline dehydrogenase / delta 1-pyrroline-5-carboxylate dehydrogenase: putA.
  L-Asparagine => L-Aspartate. L-Asparagine + H2O <=> L-Aspartate + Ammonia (R00485, EC 3.5.1.1). Catalysed by L-asparaginase / beta-aspartyl-peptidase: FRA_04795.
  L-Aspartate => N6-(1,2-Dicarboxyethyl)-AMP. GTP + IMP + L-Aspartate <=> GDP + Orthophosphate + N6-(1,2-Dicarboxyethyl)-AMP (R01135, EC 6.3.4.4). Catalysed by adenylosuccinate synthase: FRA_07300.

Name of this pathway: Alanine, aspartate and glutamate metabolism - Allofrancisella heilbronnii W12-1067
KEGG pathway ahei00250
Class: Metabolism > Amino acid metabolism
